Phosphatidylcholine biosynthesis in Colletotrichum incanum

Class: Phospholipid metabolism. Proteins placed by automatic annotation (unreviewed entries).

Member: phosphatidylethanolamine N-methyltransferase (EC 2.1.1.17). Genes: CI238_12877 (A0A166LDF2)
  a 1,2-diacyl-sn-glycero-3-phosphoethanolamine + S-adenosyl-L-methionine = a 1,2-diacyl-sn-glycero-3-phospho-N-methylethanolamine + S-adenosyl-L-homocysteine + H(+) [RHEA:11164]
